Biosynthesis of various plant secondary metabolites - Nibricoccus aquaticus HZ-65
KEGG pathway vbh00999
Organism: Nibricoccus aquaticus HZ-65 (Prokaryotes > Bacteria > Verrucomicrobiota > Nibricoccus)
Projected from a reference pathway through KEGG orthologs, so not all of it need apply to this organism.
Class: Metabolism > Biosynthesis of other secondary metabolites

## Reactions
L-Methionine => S-Adenosyl-L-methionine. Orthophosphate + Diphosphate + S-Adenosyl-L-methionine <=> ATP + L-Methionine + H2O (R00177, EC 2.5.1.6). Catalysed by S-adenosylmethionine synthetase: CMV30_16925.
cis-beta-D-Glucosyl-2-hydroxycinnamate => cis-2-Hydroxycinnamate. cis-beta-D-Glucosyl-2-hydroxycinnamate + H2O <=> cis-2-Hydroxycinnamate + D-Glucose (R04998, EC 3.2.1.21). Catalysed by beta-glucosidase: CMV30_07000, CMV30_17715, CMV30_11180, CMV30_15205, CMV30_11565; beta-glucosidase: CMV30_10160, CMV30_09685, CMV30_06085, CMV30_18775, CMV30_15715, CMV30_15485.
